# Protein biosynthesis > translation initiation > Pre-Initiation Complex (PIC) module > eIF2 Met-tRNA binding factor activity > eIF2-alpha kinase (GCN2)

Organism: Oryza brachyantha
Source: MapMan bin assignment (PLAZA 5.0)

Genes assigned to this bin (1):
- LOC102711525 (eIF-2-alpha kinase GCN2)

Identifier: 17.4.1.2.5
Parent bin: Protein biosynthesis > translation initiation > Pre-Initiation Complex (PIC) module > eIF2 Met-tRNA binding factor activity
